One subsystem of EMBL GEMs Chlorobaculum parvum NCIB 8327, a genome-scale metabolic model of Chlorobaculum parvum NCIB 8327: 26 reactions and 21 genes.
The model file names no subsystems; reactions are grouped by the subsystem or pathway that their identifiers have in BiGG, VMH, KEGG or MetaCyc, so a group may be only a fragment of its pathway.

- N2-Acetyl-L-ornithine + H2O → Acetate + Ornithine in the cytosol. Acetylornithine deacetylase (EC 3.5.1.16), no gene assigned.
- Carbamoyl phosphate + Ornithine ⇌ L-Citrulline + H+ + Phosphate in the cytosol. Ornithine carbamoyltransferase (EC 2.1.3.3), encoded by WP_012502229.1.
- L-Aspartate + ATP + L-Citrulline → AMP + N(omega)-(L-Arginino)succinate + H+ + Diphosphate in the cytosol. Argininosuccinate synthase (EC 6.3.4.5), encoded by WP_012502227.1.
- N(omega)-(L-Arginino)succinate ⇌ L-Arginine + Fumarate in the cytosol. Argininosuccinate lyase (EC 4.3.2.1), encoded by WP_012502226.1.
- L-Arginine + H+ → Agmatine + CO2 in the cytosol. Arginine decarboxylase (EC 4.1.1.19), encoded by WP_012501839.1.
- 2-Oxoglutarate + Ornithine → L-Glutamate + L-Glutamate 5-semialdehyde in the cytosol. Ornithine transaminase (EC 2.6.1.13), encoded by WP_041466176.1.
- L-Glutamate 5-semialdehyde → 1-Pyrroline-5-carboxylate + H+ + H2O in the cytosol. L-glutamate 5-semialdehyde dehydratase (spontaneous), spontaneous (no gene).
- 1-Pyrroline-5-carboxylate + 2 H+ + NADPH → NADP+ + L-Proline in the cytosol. Pyrroline-5-carboxylate reductase (EC 1.5.1.2), encoded by WP_012503207.1.
- 1-Pyrroline-5-carboxylate + 2 H+ + NADH → NAD+ + L-Proline in the cytosol. Pyrroline-5-carboxylate reductase(nadh) (EC 1.5.99.8), encoded by WP_012503207.1.
- Acetyl-CoA + L-Glutamate → N-Acetyl-L-glutamate + CoA + H+ in the cytosol. N-acetylglutamate synthase (EC 2.3.1.1), encoded by WP_012501418.1 or WP_083762353.1.
- N-Acetyl-L-glutamate + ATP → N-Acetyl-L-glutamyl 5-phosphate + ADP in the cytosol. Acetylglutamate kinase (EC 2.7.2.8), encoded by WP_012502230.1.
- N-Acetyl-L-glutamate 5-semialdehyde + NADP+ + Phosphate ⇌ N-Acetyl-L-glutamyl 5-phosphate + H+ + NADPH in the cytosol. N-acetyl-g-glutamyl-phosphate reductase (EC 1.2.1.38), encoded by WP_012502232.1.
- N2-Acetyl-L-ornithine + 2-Oxoglutarate ⇌ N-Acetyl-L-glutamate 5-semialdehyde + L-Glutamate in the cytosol. Acetylornithine transaminase (EC 2.6.1.11), encoded by WP_041466176.1.
- ATP + L-Glutamate → ADP + L-Glutamate 5-phosphate in the cytosol. Glutamate 5-kinase (EC 2.7.2.11), encoded by WP_012502784.1.
- L-Glutamate 5-phosphate + H+ + NADPH → L-Glutamate 5-semialdehyde + NADP+ + Phosphate in the cytosol. Glutamate-5-semialdehyde dehydrogenase (EC 1.2.1.41), encoded by WP_012502796.1.
- L-Glutamate + 2-keto-4-methylthiobutyrate → 2-Oxoglutarate + L-Methionine in the cytosol. 2-keto-4-methylthiobutyrate transamination (EC 2.6.1.5, 2.6.1.57), encoded by WP_012501812.1.
- 2-Oxoglutarate + Putrescine → 4-Aminobutanal + L-Glutamate in the cytosol. Putrescine Transaminase (EC 2.6.1.82), no gene assigned.
- 4-Aminobutanal + H2O + NAD+ → 4-Aminobutanoate + 2 H+ + NADH in the cytosol. Aminobutyraldehyde dehydrogenase (EC 1.2.1.3), encoded by WP_012501585.1.
- H2O + L-Prolinylglycine → Glycine + L-Proline in the cytosol. Aminopeptidase (pro-gly), encoded by WP_012502254.1 or WP_012502361.1.
- 2 ATP + L-Glutamine + H2O + Bicarbonate → 2 ADP + Carbamoyl phosphate + L-Glutamate + 2 H+ + Phosphate in the cytosol. Carbamoyl-phosphate synthase (glutamine-hydrolysing) (EC 6.3.5.5), encoded by WP_012501772.1 or WP_012503198.1 or (WP_012501772.1 and WP_012503198.1) or (WP_012502751.1 and WP_012503198.1).
- 5-Methylthio-D-ribose + ATP → ADP + H+ + 5-Methylthio-5-deoxy-D-ribose 1-phosphate in the cytosol. 5-methylthioribose kinase (EC 2.7.1.100), no gene assigned.
- 5-Methylthio-5-deoxy-D-ribose 1-phosphate ⇌ 5-Methylthio-5-deoxy-D-ribulose 1-phosphate in the cytosol. 5-methylthioribose-1-phosphate isomerase (EC 5.3.1.23), encoded by WP_012502884.1.
- 5-Methylthio-5-deoxy-D-ribulose 1-phosphate → H2O + 2,3-diketo-5-methylthio-1-phosphopentane in the cytosol. 5-Methylthio-5-deoxy-D-ribulose 1-phosphate dehydratase (EC 4.2.1.109), no gene assigned.
- H2O + O2 + 2,3-diketo-5-methylthio-1-phosphopentane → Formate + 2 H+ + Phosphate + 2-keto-4-methylthiobutyrate in the cytosol. 2,3-diketo-5-methylthio-1-phosphopentane degradation reaction, no gene assigned.
- H2O + NAD+ + Succinic semialdehyde → 2 H+ + NADH + Succinate in the cytosol. Succinate-semialdehyde dehydrogenase (NAD) (EC 1.2.1.24), encoded by WP_012501642.1.
- H2O + NADP+ + Succinic semialdehyde → 2 H+ + NADPH + Succinate in the cytosol. Succinate-semialdehyde dehydrogenase (NADP) (EC 1.2.1.79), encoded by WP_012501642.1.

Genes: WP_012501585.1, WP_012502230.1, WP_012501418.1, WP_083762353.1, WP_041466176.1, WP_012502232.1, WP_012502254.1, WP_012502361.1, WP_012501839.1, WP_012502226.1, WP_012502227.1, WP_012501772.1, WP_012503198.1, WP_012502751.1, WP_012502796.1, WP_012502784.1, WP_012502884.1, WP_012502229.1, WP_012503207.1, WP_012501642.1, WP_012501812.1

Subsystem: Arginine and proline metabolism